Organism: Nakamurella antarctica. Proteins placed by automatic annotation (unreviewed entries).

Sub-pathway: alpha-ribazole from 5,6-dimethylbenzimidazole
Step 1 of 2: nicotinate-nucleotide--dimethylbenzimidazole phosphoribosyltransferase (EC 2.4.2.21). Genes: cobT (EH165_13485, A0A3G8ZPE1)
  5,6-dimethylbenzimidazole + nicotinate beta-D-ribonucleotide = alpha-ribazole 5'-phosphate + nicotinate + H(+) [RHEA:11196]

Pathway: alpha-ribazole biosynthesis (nucleoside biosynthesis) in Nakamurella antarctica.
